Carbon fixation pathways in prokaryotes - Methylocystis echinoides
KEGG pathway meci00720
Organism: Methylocystis echinoides (Prokaryotes > Bacteria > Alphaproteobacteria > Methylocystis)
The steps and any description are KEGG's general ones. This genome's genes are matched to them by orthology.
Only part of this genome's gene assignments is listed here.
Class: Metabolism > Energy metabolism

[Reactions]
- Acetyl-CoA => Malonyl-CoA. ATP + Acetyl-CoA + HCO3- <=> ADP + Orthophosphate + Malonyl-CoA (R00742, EC 6.4.1.2). Catalysed by acetyl-CoA carboxylase, biotin carboxylase subunit: accC (RVU70_00250); acetyl-CoA carboxylase carboxyl transferase subunit beta: accD (RVU70_02455); acetyl-CoA carboxylase biotin carboxyl carrier protein: accB (RVU70_00245).
- (S)-Methylmalonyl-CoA => (R)-Methylmalonyl-CoA. (R)-Methylmalonyl-CoA <=> (S)-Methylmalonyl-CoA (R02765, EC 5.1.99.1). Catalysed by methylmalonyl-CoA/ethylmalonyl-CoA epimerase: mce (RVU70_11135).
- Succinate <=> Fumarate. Quinone + Succinate <=> Hydroquinone + Fumarate (R02164, EC 1.3.5.1). Catalysed by succinate dehydrogenase flavoprotein subunit: sdhA (RVU70_01050); succinate dehydrogenase iron-sulfur subunit: RVU70_01045; succinate dehydrogenase cytochrome b subunit: sdhC (RVU70_01060); succinate dehydrogenase membrane anchor subunit: sdhD (RVU70_01055).
- Fumarate <=> (S)-Malate. (S)-Malate <=> Fumarate + H2O (R01082, EC 4.2.1.2). Catalysed by fumarate hydratase, class II: fumC (RVU70_07220).
- Acetoacetyl-CoA => Acetyl-CoA. 2 Acetyl-CoA <=> CoA + Acetoacetyl-CoA (R00238, EC 2.3.1.9). Catalysed by acetyl-CoA C-acetyltransferase: RVU70_03810.
- Pyruvate => Phosphoenolpyruvate. ATP + Pyruvate + Orthophosphate <=> AMP + Phosphoenolpyruvate + Diphosphate (R00206, EC 2.7.9.1). Catalysed by pyruvate, orthophosphate dikinase: ppdK (RVU70_14100).
- Oxaloacetate => (S)-Malate. (S)-Malate + NAD+ <=> Oxaloacetate + NADH + H+ (R00342, EC 1.1.1.37). Catalysed by malate dehydrogenase: mdh (RVU70_01925).
- Succinate => Succinyl-CoA. ATP + Succinate + CoA <=> ADP + Orthophosphate + Succinyl-CoA (R00405, EC 6.2.1.5). Catalysed by succinyl-CoA synthetase alpha subunit: sucD (RVU70_05455); succinyl-CoA synthetase beta subunit: sucC (RVU70_01915).
- Isocitrate => cis-Aconitate. Isocitrate <=> cis-Aconitate + H2O (R01900, EC 4.2.1.3). Catalysed by aconitate hydratase A / 2-methylisocitrate dehydratase: acnA (RVU70_06850).
- cis-Aconitate => Citrate. Citrate <=> cis-Aconitate + H2O (R01325, EC 4.2.1.3). Catalysed by aconitate hydratase A / 2-methylisocitrate dehydratase: acnA.
- 10-Formyltetrahydrofolate => 5,10-Methenyltetrahydrofolate. 5,10-Methenyltetrahydrofolate + H2O <=> 10-Formyltetrahydrofolate + H+ (R01655, EC 3.5.4.9). Catalysed by methenyltetrahydrofolate cyclohydrolase: fchA (RVU70_04180).
- 5,10-Methylenetetrahydrofolate => 5-Methyltetrahydrofolate. 5-Methyltetrahydrofolate + NAD+ <=> 5,10-Methylenetetrahydrofolate + NADH + H+ (R07168, EC 1.5.1.54). Catalysed by methylenetetrahydrofolate reductase (NADH): metF (RVU70_07460).
- Acetyl-CoA <=> Acetyl phosphate. Acetyl-CoA + Orthophosphate <=> CoA + Acetyl phosphate (R00230, EC 2.3.1.8). Catalysed by phosphate acetyltransferase: RVU70_03655.
- Acetate => Acetyl-CoA. ATP + Acetate + CoA <=> AMP + Diphosphate + Acetyl-CoA (R00235, EC 6.2.1.1). Catalysed by acetyl-CoA synthetase: acs (RVU70_07160).

[Modules complete in this genome]
- Phosphate acetyltransferase-acetate kinase pathway, acetyl-CoA => acetate (M00579)
